GDF5
Organism: Gallus gallus

Receptors in cell-cell communication lists:
ACVR2A (Activin receptor type-2A): listed by ConnectomeDB2025; inferred from the human pair; PMID 8702914
ACVR2B (Activin receptor type-2B): listed by ConnectomeDB2025; inferred from the human pair; PMID 19735544, 8702914
BMPR1A: listed by ConnectomeDB2025; inferred from the human pair; PMID 19956691, 9525338
BMPR1B (Bone morphogenetic protein receptor type-1B): listed by ConnectomeDB2025; inferred from the human pair; PMID 11282024, 15569154, 19735544, 19956691, 8702914
BMPR2: listed by ConnectomeDB2025; inferred from the human pair; PMID 8702914, 9525338
ROR2: listed by ConnectomeDB2025; inferred from the human pair; PMID 15569154